# Tyrosine metabolism - Pseudomonas juntendi
KEGG pathway pju00350
Organism: Pseudomonas juntendi (Prokaryotes > Bacteria > other Gammaproteobacteria > Pseudomonas)
The steps and any description are KEGG's general ones. This genome's genes are matched to them by orthology.
Class: Metabolism > Amino acid metabolism

Tyrosine degradation, tyrosine => homogentisate (module M00044, complete in this genome)
1) L-Tyrosine <=> 3-(4-Hydroxyphenyl)pyruvate. L-Tyrosine + 2-Oxoglutarate <=> 3-(4-Hydroxyphenyl)pyruvate + L-Glutamate (R00734, EC 2.6.1.57, 2.6.1.9). Catalysed by histidinol-phosphate aminotransferase: hisC (L1P09_04480); aromatic-amino-acid transaminase: L1P09_10490, L1P09_18385.
2) 3-(4-Hydroxyphenyl)pyruvate => Homogentisate. 3-(4-Hydroxyphenyl)pyruvate + Oxygen <=> Homogentisate + CO2 (R02521, EC 1.13.11.27). Catalysed by 4-hydroxyphenylpyruvate dioxygenase: hppD (L1P09_10865).
3) Homogentisate => 4-Maleylacetoacetate. Homogentisate + Oxygen <=> 4-Maleylacetoacetate (R02519, EC 1.13.11.5). Catalysed by homogentisate 1,2-dioxygenase: hmgA (L1P09_21145).
4) 4-Maleylacetoacetate <=> 4-Fumarylacetoacetate (R03181, EC 5.2.1.2). Catalysed by maleylacetoacetate isomerase: maiA (L1P09_21135).
5) 4-Fumarylacetoacetate => Acetoacetate + Fumarate. Acetoacetate + Fumarate <=> 4-Fumarylacetoacetate + H2O (R01364, EC 3.7.1.2). Catalysed by fumarylacetoacetase: fahA (L1P09_21140).

Further reactions
- 3,4-Dihydroxy-L-phenylalanine => Dopamine. 3,4-Dihydroxy-L-phenylalanine <=> Dopamine + CO2 (R02080, EC 4.1.1.28). Catalysed by aromatic-L-amino-acid/L-tryptophan decarboxylase: L1P09_10780.
- L-Tyrosine => Tyramine. L-Tyrosine <=> Tyramine + CO2 (R00736, EC 4.1.1.28). Catalysed by aromatic-L-amino-acid/L-tryptophan decarboxylase: L1P09_10780.
- Tyramine => 4-Hydroxyphenylacetaldehyde. Tyramine + H2O + Oxygen <=> 4-Hydroxyphenylacetaldehyde + Ammonia + Hydrogen peroxide (R02382, EC 1.4.3.4). Catalysed by monoamine oxidase: L1P09_12935, L1P09_23080.
- 3-Fumarylpyruvate => Pyruvate + Fumarate. 3-Fumarylpyruvate + H2O <=> Fumarate + Pyruvate (R01085, EC 3.7.1.20). Catalysed by fumarylpyruvate hydrolase: L1P09_05815.
- Succinate semialdehyde => Succinate. Succinate semialdehyde + NAD+ + H2O <=> Succinate + NADH + H+ (R00713, EC 1.2.1.16). Catalysed by succinate-semialdehyde dehydrogenase / glutarate-semialdehyde dehydrogenase: gabD (L1P09_00860), L1P09_11435.
- Succinate semialdehyde => Succinate. Succinate semialdehyde + NADP+ + H2O <=> Succinate + NADPH + H+ (R00714, EC 1.2.1.16, 1.2.1.79). Catalysed by succinate-semialdehyde dehydrogenase / glutarate-semialdehyde dehydrogenase: gabD, L1P09_11435.
- Dopamine => 3,4-Dihydroxyphenylacetaldehyde. Dopamine + H2O + Oxygen <=> 3,4-Dihydroxyphenylacetaldehyde + Ammonia + Hydrogen peroxide (R04300, EC 1.4.3.4). Catalysed by monoamine oxidase: L1P09_12935, L1P09_23080.
- 3-Methoxytyramine => 3-Methoxy-4-hydroxyphenylacetaldehyde. 3-Methoxytyramine + H2O + Oxygen <=> 3-Methoxy-4-hydroxyphenylacetaldehyde + Hydrogen peroxide + Ammonia (R04890, EC 1.4.3.4). Catalysed by monoamine oxidase: L1P09_12935, L1P09_23080.
- L-Noradrenaline => 3,4-Dihydroxymandelaldehyde. L-Noradrenaline + H2O + Oxygen <=> 3,4-Dihydroxymandelaldehyde + Ammonia + Hydrogen peroxide (R02532, EC 1.4.3.4). Catalysed by monoamine oxidase: L1P09_12935, L1P09_23080.
- L-Normetanephrine => 3-Methoxy-4-hydroxyphenylglycolaldehyde. L-Normetanephrine + H2O + Oxygen <=> 3-Methoxy-4-hydroxyphenylglycolaldehyde + Ammonia + Hydrogen peroxide (R04893, EC 1.4.3.4). Catalysed by monoamine oxidase: L1P09_12935, L1P09_23080.
- L-Adrenaline => 3,4-Dihydroxymandelaldehyde. L-Adrenaline + H2O + Oxygen <=> 3,4-Dihydroxymandelaldehyde + Methylamine + Hydrogen peroxide (R02919, EC 1.4.3.4). Catalysed by monoamine oxidase: L1P09_12935, L1P09_23080.
- L-Metanephrine => 3-Methoxy-4-hydroxyphenylglycolaldehyde. L-Metanephrine + H2O + Oxygen <=> 3-Methoxy-4-hydroxyphenylglycolaldehyde + Hydrogen peroxide + Methylamine (R04894, EC 1.4.3.4). Catalysed by monoamine oxidase: L1P09_12935, L1P09_23080.
- 3,4-Dihydroxyphenylethyleneglycol <=> 3,4-Dihydroxymandelaldehyde. 3,4-Dihydroxyphenylethyleneglycol + NAD+ <=> 3,4-Dihydroxymandelaldehyde + NADH + H+ (R04880, EC 1.1.1.1). Catalysed by alcohol dehydrogenase: L1P09_12285; S-(hydroxymethyl)glutathione dehydrogenase / alcohol dehydrogenase: L1P09_05360; alcohol dehydrogenase, propanol-preferring: L1P09_12285, adhP (L1P09_15285).

Modules complete in this genome
- Tyrosine degradation, tyrosine => homogentisate (M00044)
